One carbon pool by folate - Phaeobacter sp. G2
KEGG pathway phae00670
Organism: Phaeobacter sp. G2 (Prokaryotes > Bacteria > Alphaproteobacteria > Phaeobacter)
Projected from a reference pathway through KEGG orthologs, so not all of it need apply to this organism.
Class: Metabolism > Metabolism of cofactors and vitamins

## C1-unit interconversion, prokaryotes (module M00140, complete in this genome)
(1) Tetrahydrofolate <=> 5,10-Methylenetetrahydrofolate. 5,10-Methylenetetrahydrofolate + Glycine + H2O <=> Tetrahydrofolate + L-Serine (R00945, EC 2.1.2.1). Catalysed by glycine hydroxymethyltransferase: N1037_03710, N1037_14790.
(2) 5,10-Methylenetetrahydrofolate <=> 5,10-Methenyltetrahydrofolate. 5,10-Methylenetetrahydrofolate + NADP+ <=> 5,10-Methenyltetrahydrofolate + NADPH (R01220, EC 1.5.1.5). Catalysed by methylenetetrahydrofolate dehydrogenase (NADP+) / methenyltetrahydrofolate cyclohydrolase: folD (N1037_06715).
(3) 5,10-Methenyltetrahydrofolate <=> 10-Formyltetrahydrofolate. 5,10-Methenyltetrahydrofolate + H2O <=> 10-Formyltetrahydrofolate + H+ (R01655, EC 3.5.4.9). Catalysed by methylenetetrahydrofolate dehydrogenase (NADP+) / methenyltetrahydrofolate cyclohydrolase: folD.
(4) 10-Formyltetrahydrofolate <=> Tetrahydrofolate. Tetrahydrofolate + Formate + ATP <=> ADP + Orthophosphate + 10-Formyltetrahydrofolate (R00943, EC 6.3.4.3). Catalysed by formate--tetrahydrofolate ligase: N1037_06705.

## Betaine biosynthesis, choline => betaine (module M00555, complete in this genome)
(1) Choline => Betaine aldehyde. Choline + Acceptor <=> Betaine aldehyde + Reduced acceptor (R01025, EC 1.1.99.1). Catalysed by choline dehydrogenase: betA (N1037_15060).
(2) Betaine aldehyde => Betaine. Betaine aldehyde + NAD+ + H2O <=> Betaine + NADH + 2 H+ (R02565, EC 1.2.1.8). Catalysed by betaine-aldehyde dehydrogenase: betB (N1037_15065). Alternatively: Betaine aldehyde + NADP+ + H2O <=> Betaine + NADPH + 2 H+ (R02566, EC 1.2.1.8). Catalysed by betaine-aldehyde dehydrogenase: betB.

## Methionine degradation (module M00035, partly present)
(1) L-Methionine => S-Adenosyl-L-methionine. Orthophosphate + Diphosphate + S-Adenosyl-L-methionine <=> ATP + L-Methionine + H2O (R00177, EC 2.5.1.6). Catalysed by S-adenosylmethionine synthetase: metK (N1037_17225).
(2) S-Adenosyl-L-methionine => S-Adenosyl-L-homocysteine. S-Adenosyl-L-methionine + DNA cytosine <=> S-Adenosyl-L-homocysteine + 5-Methylcytosine in DNA (R04858, EC 2.1.1.37). Catalysed by DNA (cytosine-5)-methyltransferase 1: N1037_08880.
(3) S-Adenosyl-L-homocysteine => L-Homocysteine. S-Adenosyl-L-homocysteine + H2O <=> Adenosine + L-Homocysteine (R00192, EC 3.13.2.1). Catalysed by adenosylhomocysteinase: ahcY (N1037_01020).
(4) L-Serine + L-Homocysteine => L-Cystathionine. Reaction R01290. No gene is listed for this step.

## Further reactions
* N,N-Dimethylglycine => Sarcosine. N,N-Dimethylglycine + Tetrahydrofolate + Electron-transferring flavoprotein <=> Sarcosine + 5,10-Methylenetetrahydrofolate + Reduced electron-transferring flavoprotein (R01565, EC 1.5.8.4). Catalysed by dimethylglycine dehydrogenase: N1037_01610, N1037_13200, N1037_16595.
* L-Cystathionine => L-Cysteine. L-Cystathionine + H2O <=> L-Cysteine + Ammonia + 2-Oxobutanoate (R01001, EC 4.4.1.1). Catalysed by cystathionine gamma-lyase: N1037_22865.
* 5-Methyltetrahydrofolate <=> Tetrahydrofolate. 5-Methyltetrahydrofolate + L-Homocysteine <=> Tetrahydrofolate + L-Methionine (R00946, EC 2.1.1.13). Catalysed by 5-methyltetrahydrofolate--homocysteine methyltransferase: N1037_12015, bmt (N1037_13415).
* Tetrahydrofolate <=> 5,10-Methylenetetrahydrofolate. [Protein]-S8-aminomethyldihydrolipoyllysine + Tetrahydrofolate <=> Dihydrolipoylprotein + 5,10-Methylenetetrahydrofolate + Ammonia (R04125, EC 2.1.2.10). Catalysed by glycine cleavage system T protein (aminomethyltransferase): gcvT (N1037_01780).
* 5,10-Methylenetetrahydrofolate <=> Dihydrofolate. dUMP + 5,10-Methylenetetrahydrofolate <=> Dihydrofolate + dTMP (R02101, EC 2.1.1.45). Catalysed by thymidylate synthase: N1037_14350.
* Dihydrofolate <=> Tetrahydrofolate. Tetrahydrofolate + NAD+ <=> Dihydrofolate + NADH + H+ (R00936, EC 1.5.1.3). Catalysed by dihydrofolate reductase: N1037_14345.
* Dihydrofolate <=> Tetrahydrofolate. Tetrahydrofolate + NADP+ <=> Dihydrofolate + NADPH + H+ (R00939, EC 1.5.1.3). Catalysed by dihydrofolate reductase: N1037_14345.
* 5,10-Methylenetetrahydrofolate => 5-Methyltetrahydrofolate. 5-Methyltetrahydrofolate + NAD+ <=> 5,10-Methylenetetrahydrofolate + NADH + H+ (R07168, EC 1.5.1.54). Catalysed by methylenetetrahydrofolate reductase (NADH): N1037_12010, metF (N1037_14160).
* 5,10-Methenyltetrahydrofolate => Folinic acid. Folinic acid <=> 5,10-Methenyltetrahydrofolate + H2O (R02300, EC 2.1.2.10). Catalysed by glycine cleavage system T protein (aminomethyltransferase): gcvT.
* Folinic acid => 5,10-Methenyltetrahydrofolate. ATP + Folinic acid + H+ <=> ADP + Orthophosphate + 5,10-Methenyltetrahydrofolate (R02301, EC 6.3.3.2). Catalysed by 5-formyltetrahydrofolate cyclo-ligase: N1037_15135.
* 5,10-Methenyltetrahydrofolate => Tetrahydrofolate. 5'-Phosphoribosylglycinamide + 5,10-Methenyltetrahydrofolate + H2O <=> 5'-Phosphoribosyl-N-formylglycinamide + Tetrahydrofolate (R04326, EC 2.1.2.2). Catalysed by phosphoribosylglycinamide formyltransferase 1: purN (N1037_13465).
* 10-Formyltetrahydrofolate <=> Tetrahydrofolate. 10-Formyltetrahydrofolate + 5'-Phosphoribosylglycinamide <=> Tetrahydrofolate + 5'-Phosphoribosyl-N-formylglycinamide (R04325, EC 2.1.2.2). Catalysed by phosphoribosylglycinamide formyltransferase 1: purN.
* 10-Formyltetrahydrofolate <=> Tetrahydrofolate. 10-Formyltetrahydrofolate + 1-(5'-Phosphoribosyl)-5-amino-4-imidazolecarboxamide <=> Tetrahydrofolate + 1-(5'-Phosphoribosyl)-5-formamido-4-imidazolecarboxamide (R04560, EC 2.1.2.3). Catalysed by phosphoribosylaminoimidazolecarboxamide formyltransferase / IMP cyclohydrolase: purH (N1037_19525).
* Folate => Tetrahydrofolate. Tetrahydrofolate + 2 NAD+ <=> Folate + 2 NADH + 2 H+ (R00937, EC 1.5.1.3). Catalysed by dihydrofolate reductase: N1037_14345.
* Folate => Tetrahydrofolate. Tetrahydrofolate + 2 NADP+ <=> Folate + 2 NADPH + 2 H+ (R00940, EC 1.5.1.3). Catalysed by dihydrofolate reductase: N1037_14345.
* Folate <=> Dihydrofolate. Dihydrofolate + NAD+ <=> Folate + NADH + H+ (R02235, EC 1.5.1.3). Catalysed by dihydrofolate reductase: N1037_14345.
* Folate <=> Dihydrofolate. Dihydrofolate + NADP+ <=> Folate + NADPH + H+ (R02236, EC 1.5.1.3). Catalysed by dihydrofolate reductase: N1037_14345.

## Other genes on the map
* gcvP (N1037_01790): (GenBank) aminomethyl-transferring glycine dehydrogenase [K00281; EC 1.4.4.2]
* gcvP (N1037_06480): (GenBank) aminomethyl-transferring glycine dehydrogenase [K00281; EC 1.4.4.2]
* lpdA (N1037_04325): (GenBank) dihydrolipoyl dehydrogenase [K00382; EC 1.8.1.4]
* lpdA (N1037_12845): (GenBank) dihydrolipoyl dehydrogenase [K00382; EC 1.8.1.4]
* gcvH (N1037_01785): (GenBank) glycine cleavage system protein GcvH [K02437]
* gcvH (N1037_06475): (GenBank) glycine cleavage system protein GcvH [K02437]

## Modules complete in this genome
* Tetrahydrofolate biosynthesis, GTP => THF (M00126)
* C1-unit interconversion, prokaryotes (M00140)
* Betaine biosynthesis, choline => betaine (M00555)
* Glycine cleavage system (M00621)
